UMP biosynthesis via de novo pathway in Niveispirillum cyanobacteriorum

Class: Pyrimidine metabolism. Proteins placed by automatic annotation (unreviewed entries).

Sub-pathway: (S)-dihydroorotate from bicarbonate
Step 1 of 3: carbamoyl-phosphate synthase (glutamine-hydrolyzing) (EC 6.3.5.5); glutaminase (EC 3.5.1.2). Genes: carA (C0V82_06690, A0A2K9N9Z1)
  hydrogencarbonate + L-glutamine + 2 ATP + H2O = carbamoyl phosphate + L-glutamate + 2 ADP + phosphate + 2 H(+) [RHEA:18633]
  L-glutamine + H2O = L-glutamate + NH4(+) [RHEA:15889]
Step 1 of 3: carbamoyl-phosphate synthase (glutamine-hydrolyzing) (EC 6.3.5.5); carbamoyl-phosphate synthase (ammonia) (EC 6.3.4.16). Genes: carB (C0V82_06555, A0A2K9NBM3)
  hydrogencarbonate + L-glutamine + 2 ATP + H2O = carbamoyl phosphate + L-glutamate + 2 ADP + phosphate + 2 H(+) [RHEA:18633]
  hydrogencarbonate + NH4(+) + 2 ATP = carbamoyl phosphate + 2 ADP + phosphate + 2 H(+) [RHEA:18029]
Step 2 of 3: aspartate carbamoyltransferase (EC 2.1.3.2). Genes: pyrB (C0V82_04405, A0A2K9N977)
  carbamoyl phosphate + L-aspartate = N-carbamoyl-L-aspartate + phosphate + H(+) [RHEA:20013]
Step 3 of 3: dihydroorotase (EC 3.5.2.3). Genes: pyrC (C0V82_08820, A0A2K9NB03)
  (S)-dihydroorotate + H2O = N-carbamoyl-L-aspartate + H(+) [RHEA:24296]

Sub-pathway: orotate from (S)-dihydroorotate (quinone route)
Step 1 of 1: dihydroorotate dehydrogenase (quinone) (EC 1.3.5.2). Genes: pyrD (C0V82_10535, A0A2K9NEL5)
  (S)-dihydroorotate + a quinone = orotate + a quinol [RHEA:30187]

Sub-pathway: UMP from orotate
Step 1 of 2: orotate phosphoribosyltransferase (EC 2.4.2.10). Genes: pyrE (C0V82_08825, A0A2K9NBD6)
  orotidine 5'-phosphate + diphosphate = orotate + 5-phospho-alpha-D-ribose 1-diphosphate [RHEA:10380]
Step 2 of 2: orotidine-5'-phosphate decarboxylase (EC 4.1.1.23). Genes: pyrF (C0V82_10745, A0A2K9NEQ6)
  orotidine 5'-phosphate + H(+) = UMP + CO2 [RHEA:11596]
